Organism: Corynebacterium pilosum. Proteins placed by automatic annotation (unreviewed entries).

Sub-pathway: L-seryl-tRNA(Sec) from L-serine and tRNA(Sec)
Step 1 of 1: serine--tRNA ligase (EC 6.1.1.11). Genes: serS (NCTC11862_00806, A0A376CLN9)
  tRNA(Sec) + L-serine + ATP = L-seryl-tRNA(Sec) + AMP + diphosphate + H(+) [RHEA:42580]
  tRNA(Ser) + L-serine + ATP = L-seryl-tRNA(Ser) + AMP + diphosphate + H(+) [RHEA:12292]

Pathway: selenocysteinyl-tRNA(Sec) biosynthesis (aminoacyl-trna biosynthesis) in Corynebacterium pilosum.
